AGORA2 Bacillus thermoamylovorans 1A1: Pyrimidine synthesis
Organism: Bacillus thermoamylovorans 1A1
24 reactions and 15 genes.

1. Carbamoyl-Phosphate Synthase (Glutamine-Hydrolysing), EC 6.3.5.5
   2 ATP + L-glutamine + Water + Bicarbonate -> 2 ADP + Carbamoyl phosphate + L-glutamate + 2 proton + hydrogenphosphate  (cytosol)
   Genes: g.239847.CDS.3200

2. aspartate carbamoyltransferase, EC 2.1.3.2
   L-aspartate + Carbamoyl phosphate -> N-Carbamoyl-L-aspartate + proton + hydrogenphosphate  (cytosol)
   Genes: g.239847.CDS.1129

3. Dihydroorotase, EC 3.5.2.3
   (S)-dihydroorotate + Water <-> N-Carbamoyl-L-aspartate + proton  (cytosol)
   Genes: g.239847.CDS.1753

4. CTP Synthase (Glutamine), EC 6.3.4.2
   ATP + L-glutamine + Water + UTP -> ADP + CTP + L-glutamate + 2 proton + hydrogenphosphate  (cytosol)
   Genes: g.239847.CDS.3200 or g.239847.CDS.888

5. dihydoorotic acid dehydrogenase (quinone8), EC 1.3.5.2
   (S)-dihydroorotate + Ubiquinone-8 -> Orotate + Ubiquinol-8  (cytosol)
   Genes: g.239847.CDS.1355 and g.239847.CDS.1723

6. Orotidine-5-phosphate pyrophosphate phosphoribosyltransferase, EC 2.4.2.10
   Orotate + 5-Phospho-alpha-D-ribose 1-diphosphate -> Orotidine 5-phosphate + Diphosphate  (cytosol)
   Genes: g.239847.CDS.1175 or g.239847.CDS.251

7. Orotidine-5-Phosphate Decarboxylase, EC 4.1.1.23
   proton + Orotidine 5-phosphate -> Carbon dioxide + UMP  (cytosol)
   Genes: g.239847.CDS.1489

8. dihydroorotic acid (menaquinone-8), EC 1.3.5.2
   (S)-dihydroorotate + Menaquinone 8 -> Menaquinol 8 + Orotate  (cytosol)
   Genes: g.239847.CDS.1355 and g.239847.CDS.1723

9. thymidine kinase GTPThymidine, EC 2.7.1.21
   GTP + Thymidine -> dTMP + GDP + proton  (cytosol)

10. Uridine Kinase (ATP:Uridine), EC 2.7.1.213, 2.7.1.48
   ATP + Uridine -> ADP + proton + UMP  (cytosol)
   Genes: g.239847.CDS.2053

11. cytidine kinase (dCTP:Cytidine), EC 2.7.1.48
   Cytidine + dCTP -> CMP + dCDP + proton  (cytosol)
   Genes: g.239847.CDS.2053

12. cytidine kinase (dUTP:Cytidine), EC 2.7.1.48
   Cytidine + dUTP -> CMP + dUDP + proton  (cytosol)
   Genes: g.239847.CDS.2053

13. cytidine kinase (dATP:Cytidine), EC 2.7.1.48
   Cytidine + dATP -> CMP + dADP + proton  (cytosol)
   Genes: g.239847.CDS.2053

14. cytidine kinase (dGTP:Cytidine), EC 2.7.1.48
   Cytidine + dGTP -> CMP + dGDP + proton  (cytosol)
   Genes: g.239847.CDS.2053

15. cytidine kinase (dTTP:Cytidine), EC 2.7.1.48
   Cytidine + dTTP -> CMP + dTDP + proton  (cytosol)
   Genes: g.239847.CDS.2053

16. uridine kinase (GTP:Uridine), EC 2.7.1.48
   GTP + Uridine -> GDP + proton + UMP  (cytosol)
   Genes: g.239847.CDS.2053

17. uridine kinase (ITP:Uridine), EC 2.7.1.48
   ITP(3-) + Uridine -> proton + IDP(3-) + UMP  (cytosol)
   Genes: g.239847.CDS.2053

18. uridine kinase (UTP:Uridine), EC 2.7.1.48
   Uridine + UTP -> proton + UDP + UMP  (cytosol)
   Genes: g.239847.CDS.2053

19. uridine kinase (dCTP:Uridine), EC 2.7.1.48
   dCTP + Uridine -> dCDP + proton + UMP  (cytosol)
   Genes: g.239847.CDS.2053

20. uridine kinase (dUTP:Uridine), EC 2.7.1.48
   dUTP + Uridine -> dUDP + proton + UMP  (cytosol)
   Genes: g.239847.CDS.2053

21. uridine kinase (dATP:Uridine), EC 2.7.1.48
   dATP + Uridine -> dADP + proton + UMP  (cytosol)
   Genes: g.239847.CDS.2053

22. uridine kinase (dGTP:Uridine), EC 2.7.1.48
   dGTP + Uridine -> dGDP + proton + UMP  (cytosol)
   Genes: g.239847.CDS.2053

23. uridine kinase (dTTP:Uridine), EC 2.7.1.48
   dTTP + Uridine -> dTDP + proton + UMP  (cytosol)
   Genes: g.239847.CDS.2053

24. yUMP synthetase, EC 4.2.1.70
   alpha-D-Ribose 5-phosphate + uracil <-> Water + Pseudouridine 5-phosphate  (cytosol)
   Genes: (g.239847.CDS.1930 and g.239847.CDS.8) or unknown genes and g.239847.CDS.2823 and g.239847.CDS.1101 and g.239847.CDS.2952)